Organism: Oryza glumaepatula

Inferred computationally, by protein orthology, from the curated rice pathway; names of forms and residue numbers follow that pathway's proteins.

Steps, following the curated links (steps without a link are placed after those that make their inputs):

Reaction 1: hydroxymethylbilane synthase
4 PBG + H2O -> 4 NH3 + HMBL
Takes place in: plastid stroma
Catalyst: OGLUM02G05100, hydroxymethylbilane synthase activity (EC 2.5.1.61)
Where:
  PBG = porphobilinogen(1-)
  HMBL = preuroporphyrinogen(8-)
Followed by: step 2

Reaction 2: uroporphyrinogen-III synthase
HMBL -> H2O + uroporphyrinogen-III
Takes place in: plastid stroma
Catalyst: OGLUM03G06310, uroporphyrinogen-III synthase activity (EC 4.2.1.75)

Reaction 3: glutamate-1-semialdehyde 2,1-aminomutase
glutamate-1-semialdehyde -> 5-amino-levulinate
Takes place in: plastid stroma
Catalyst: OGLUM08G22860, glutamate-1-semialdehyde 2,1-aminomutase activity (EC 5.4.3.8)
Where:
  glutamate-1-semialdehyde = (S)-4-amino-5-oxopentanoic acid
  5-amino-levulinate = 5-ammoniolevulinate

Participating genes (3): OGLUM02G05100, OGLUM03G06310, OGLUM08G22860

Name of the pathway: Tetrapyrrole biosynthesis I
Plant Reactome R-OGU-4827054; GO: tetrapyrrole biosynthetic process (GO:0033014)

Part of: Cofactor biosyntheses